alpha-Linolenic acid metabolism in Drosophila grimshawi
Subsystem of Path2Models BMID000000141261, a genome-scale metabolic model of Drosophila grimshawi. It holds 5 reactions and 12 genes.
The model assigns no subsystems; reactions are grouped by the KEGG pathway of their KEGG reaction, so a group may be only a fragment of its pathway. Arrows are two-way because the pipeline did not curate directions.

reaction | equation | compartment | EC | gene rule | PMID
R07896 | FADH2 + OPC4-trans-2-enoyl-CoA ⇌ OPC4-CoA + FAD | intracellular | 1.3.3.6 | Acox3 or LOC6564606 or Dgri_GH13470 or LOC6559975 or Acox57D-d or ACOX1 | -
R07892 | FADH2 + OPC6-trans-2-enoyl-CoA ⇌ OPC6-CoA + FAD | intracellular | 1.3.3.6 | Acox3 or LOC6564606 or Dgri_GH13470 or LOC6559975 or Acox57D-d or ACOX1 | -
R07888 | FADH2 + OPC8-trans-2-enoyl-CoA ⇌ OPC8-CoA + FAD | intracellular | 1.3.3.6 | Acox3 or LOC6564606 or Dgri_GH13470 or LOC6559975 or Acox57D-d or ACOX1 | -
R07859 | alpha-linolenate + 1-acylglycerophosphocholine ⇌ a 1,2-diacyl-sn-glycero-3-phosphocholine + H2O | intracellular | 3.1.1.4 | LOC6569743 or GXIVsPLA2 or iPLA2-VIA or LOC6569247 or sPLA2 or GIIIspla2 | -
R07860 | 2-acylglycerophosphocholine + alpha-linolenate ⇌ a 1,2-diacyl-sn-glycero-3-phosphocholine + H2O | intracellular | 3.1.1.32 | LOC6569743 or GXIVsPLA2 or iPLA2-VIA or LOC6569247 or sPLA2 or GIIIspla2 | -